Organism: Sequoiadendron giganteum
Source: MapMan bin assignment (PLAZA 5.0)

Geranylgeranyl reductase (1):
SEGI_11298

MapMan bin: Coenzyme metabolism > chlorophyll metabolism > chlorophyll biosynthesis > de novo phytyl-diphosphate biosynthesis
Identifier: 7.13.1.8
Parent bin: Coenzyme metabolism > chlorophyll metabolism > chlorophyll biosynthesis
Child terms with annotated genes: Coenzyme metabolism > chlorophyll metabolism > chlorophyll biosynthesis > de novo phytyl-diphosphate biosynthesis > geranylgeranyl reductase (CHLP) (1)
